UMP biosynthesis via salvage pathway in Prosthecobacter dejongeii

Class: Pyrimidine metabolism. Proteins placed by automatic annotation (unreviewed entries).

Sub-pathway: UMP from uracil
Step 1 of 1: uracil phosphoribosyltransferase (EC 2.4.2.9). Genes: HNQ64_001900 (A0A7W7YK12)
  UMP + diphosphate = 5-phospho-alpha-D-ribose 1-diphosphate + uracil [RHEA:13017]
